Protein modification > glycosylation > N-linked glycosylation > complex N-glycan maturation > alpha-1,3-fucosyltransferase
Solanum lycopersicum, MapMan bin assignment (MapMan store resource 539)

Identifier: 18.1.1.6.8
Parent bin: Protein modification > glycosylation > N-linked glycosylation > complex N-glycan maturation

Genes assigned to this bin (2):
- LOC101264378 (glycoprotein 3-alpha-L-fucosyltransferase A-like)
- Solyc10g050230
